MapMan bin: Protein modification > targeting peptide maturation > mitochondrion > IMP inner mitochondrial membrane signal peptidase heterodimer > component IMP1
Species: Erigeron canadensis
Database: MapMan bin assignment (PLAZA 5.0)
Identifier: 18.11.2.1.1
Parent bin: Protein modification > targeting peptide maturation > mitochondrion > IMP inner mitochondrial membrane signal peptidase heterodimer

Genes assigned to this bin (2):
- ECA234G4420
- ECA236G0943
